LPS lipid A biosynthesis in Pseudotamlana haliotis

Class: Bacterial outer membrane biogenesis. Proteins placed by automatic annotation (unreviewed entries).

Member: UDP-3-O-(3-hydroxymyristoyl)glucosamine N-acyltransferase (EC 2.3.1.191). Genes: lpxD (F6U93_04875, A0A6N6MEA1), lpxD (F6U93_00775, A0A6N6MKX2)
  a UDP-3-O-[(3R)-3-hydroxyacyl]-alpha-D-glucosamine + a (3R)-hydroxyacyl-[ACP] = a UDP-2-N,3-O-bis[(3R)-3-hydroxyacyl]-alpha-D-glucosamine + holo-[ACP] + H(+) [RHEA:53836]
